One subsystem of 206043.3 (emmamglass/ProbioticsAndWomensHealth), a genome-scale metabolic model of Actinomyces oricola: 6 reactions and 6 genes.
The model file names no subsystems; reactions are grouped by the subsystem or pathway that their identifiers have in BiGG, VMH, KEGG or MetaCyc, so a group may be only a fragment of its pathway.
Gene identifiers with a prefix, such as bur:Bcep18194_B2855, appear to be sequence matches in KEGG and can belong to other species.

1. PYRIDOXINE-4-DEHYDROGENASE-RXN, EC 1.1.1.65
   Pyridoxol + NADP <-> Pyridoxal + NADPH + H+  (cytosol)
   Genes: bur:Bcep18194_B2855 or rru:Rru_A1059 or lxl:KDY119_02754

2. Rxnbwi-11.D, EC 2.7.1.35
   ATP + Pyridoxal <-> Pyridoxal phosphate + ADP + H+  (cytosol)
   Genes: pav:TIA2EST22_08410

3. O-Phospho-4-hydroxy-L-threonine phospho-lyase (adding water), EC 4.2.3.1
   4-(Phosphonooxy)-threonine + H2O -> 4-Hydroxy-L-threonine + Phosphate  (cytosol)
   Genes: avc:NCTC10951_02305

4. 2.7.1.35 (Plastidal), EC 2.7.1.-
   ATP + Pyridoxol <-> Pyridoxine phosphate + ADP + H+  (cytosol)
   Genes: pav:TIA2EST22_08410

5. 2.7.1.35 (Plastidal)
   PM + ATP <-> Pyridoxamine phosphate + ADP + H+  (cytosol)
   Genes: pav:TIA2EST22_08410

6. O-Phospho-4-hydroxy-L-threonine:2-oxoglutarate aminotransferase, EC 2.6.1.52
   4-(Phosphonooxy)-threonine + 2-Oxoglutarate <-> 2-Oxo-3-hydroxy-4-phosphobutanoate + L-Glutamate  (cytosol)
   Genes: asla:NCTC11923_00514

Genes: bur:Bcep18194_B2855, rru:Rru_A1059, lxl:KDY119_02754, avc:NCTC10951_02305, pav:TIA2EST22_08410, asla:NCTC11923_00514

Subsystem: Vitamin B6 metabolism